A KEGG organism pathway
Organism: Trichormus variabilis (Prokaryotes > Bacteria > Cyanobacteriota > Trichormus)
Genes are placed on KEGG's reference pathway by orthology. The organism may not use every step.

Reaction sequence 1:
Step 1: L-Glutamate => gamma-L-Glutamyl-L-cysteine. ATP + L-Glutamate + L-Cysteine <=> ADP + Orthophosphate + gamma-L-Glutamyl-L-cysteine (R00894, EC 6.3.2.2). Catalysed by glutamate---cysteine ligase / carboxylate-amine ligase: Ava_4113.
Step 2: gamma-L-Glutamyl-L-cysteine => Glutathione. ATP + gamma-L-Glutamyl-L-cysteine + Glycine <=> ADP + Orthophosphate + Glutathione (R00497, EC 6.3.2.3). Catalysed by glutathione synthase: Ava_1836.

Further reactions:
5-Oxoproline => L-Glutamate. ATP + 5-Oxoproline + 2 H2O <=> ADP + Orthophosphate + L-Glutamate (R00251, EC 3.5.2.9). Catalysed by 5-oxoprolinase (ATP-hydrolysing): Ava_2246.
NADPH + Glutathione disulfide => NADP+ + Glutathione. 2 Glutathione + NADP+ <=> Glutathione disulfide + NADPH + H+ (R00115, EC 1.8.1.7). Catalysed by glutathione reductase (NADPH): Ava_2244.
Glutathione => Cys-Gly + L-Glutamate. Glutathione + H2O <=> Cys-Gly + L-Glutamate (R00494, EC 3.4.19.13). Catalysed by gamma-glutamyltranspeptidase / glutathione hydrolase: Ava_3091.
Cys-Gly => Glycine + L-Cysteine. Cys-Gly + H2O <=> L-Cysteine + Glycine (R00899, EC 3.4.11.1, 3.4.11.2). Catalysed by leucyl aminopeptidase: Ava_2727; aminopeptidase N: Ava_0316.
Glutathione + L-Amino acid => (5-L-Glutamyl)-L-amino acid + Cys-Gly. Glutathione + L-Amino acid <=> Cys-Gly + (5-L-Glutamyl)-L-amino acid (R01262, EC 2.3.2.2). Catalysed by gamma-glutamyltranspeptidase / glutathione hydrolase: Ava_3091.
RX + Glutathione => R-S-Glutathione. RX + Glutathione <=> Halide + R-S-Glutathione (R03522, EC 2.5.1.18). Catalysed by glutathione S-transferase: Ava_0291, Ava_4998, Ava_5006, Ava_5011, Ava_3893, Ava_1907, Ava_2002, Ava_2483.
R-S-Glutathione => R-S-Cysteinylglycine + L-Glutamate. R-S-Glutathione + H2O <=> R-S-Cysteinylglycine + L-Glutamate (R03916, EC 2.3.2.2). Catalysed by gamma-glutamyltranspeptidase / glutathione hydrolase: Ava_3091.
R-S-Cysteinylglycine => S-Substituted L-cysteine + Glycine. R-S-Cysteinylglycine + H2O <=> S-Substituted L-cysteine + Glycine (R04951, EC 3.4.11.1, 3.4.11.2). Catalysed by leucyl aminopeptidase: Ava_2727; aminopeptidase N: Ava_0316.
Glutathione => Glutathione disulfide. 2 Glutathione + ROOH <=> Glutathione disulfide + H2O + ROH (R12578, EC 1.11.1.27). Catalysed by glutathione-dependent peroxiredoxin: Ava_4981.
NADP+ => NADPH. Isocitrate + NADP+ <=> 2-Oxoglutarate + CO2 + NADPH + H+ (R00267, EC 1.1.1.42). Catalysed by isocitrate dehydrogenase: Ava_4831.
NADP+ => NADPH. 6-Phospho-D-gluconate + NADP+ <=> D-Ribulose 5-phosphate + CO2 + NADPH + H+ (R01528, EC 1.1.1.44). Catalysed by 6-phosphogluconate dehydrogenase: Ava_C0152, Ava_2527.
NADP+ => NADPH. beta-D-Glucose 6-phosphate + NADP+ <=> D-Glucono-1,5-lactone 6-phosphate + NADPH + H+ (R02736, EC 1.1.1.363, 1.1.1.49). Catalysed by glucose-6-phosphate 1-dehydrogenase: Ava_C0151, Ava_1682.

Compounds on the reference map, across all species:
NADPH; NADP+; Acetyl-CoA; L-Glutamate; Glycine; Glutathione; Ascorbate; L-Ornithine; L-Cysteine; Glutathione disulfide; Putrescine; L-Amino acid; Spermidine; gamma-L-Glutamyl-L-cysteine; Spermine; RX; Cys-Gly; Cadaverine; 5-Oxoproline; Trypanothione; R-S-Glutathione; Trypanothione disulfide; Bis-gamma-glutamylcystine; (5-L-Glutamyl)-L-amino acid; Dehydroascorbate; S-Substituted L-cysteine; S-Substituted N-acetyl-L-cysteine; R-S-Cysteinylglycine; Glutathionylspermidine; Glutathionylspermine; Bis(glutathionyl)spermine; Bis(glutathionyl)spermine disulfide; Aminopropylcadaverine; Glutathionylaminopropylcadaverine; Homotrypanothione; Homotrypanothione disulfide; Tryparedoxin; Tryparedoxin disulfide

The pathway described above: Glutathione metabolism - Trichormus variabilis
KEGG pathway ava00480
Class: Metabolism > Metabolism of other amino acids

Related pathways:
Arginine biosynthesis; Alanine, aspartate and glutamate metabolism; Cysteine and methionine metabolism; Taurine and hypotaurine metabolism; Cyanoamino acid metabolism
